Gluconeogenesis in Calonectris borealis

Class: Carbohydrate biosynthesis. Proteins placed by automatic annotation (unreviewed entries).

Member: phosphoenolpyruvate carboxykinase (GTP) (EC 4.1.1.32). Genes: Pck1 (CALBOR_R01017, A0A7L3XT47)
  oxaloacetate + GTP = phosphoenolpyruvate + GDP + CO2 [RHEA:10388]
  L-seryl-[protein] + GTP = O-phospho-L-seryl-[protein] + GDP + H(+) [RHEA:64020]
Member: fructose-bisphosphatase (EC 3.1.3.11). Genes: Fbp1 (CALBOR_R00592, A0A7L3Y2J2), Fbp2 (CALBOR_R00593, A0A7L3Y2Q2)
  beta-D-fructose 1,6-bisphosphate + H2O = beta-D-fructose 6-phosphate + phosphate [RHEA:11064]
Member: glucose-6-phosphatase (EC 3.1.3.9). Genes: G6pc (CALBOR_R10961, A0A7L3XJX1)
  D-glucose 6-phosphate + H2O = D-glucose + phosphate [RHEA:16689]
Member: triose-phosphate isomerase (EC 5.3.1.1); methylglyoxal synthase (EC 4.2.3.3). Genes: Tpi1 (CALBOR_R02886, A0A7L3X982)
  D-glyceraldehyde 3-phosphate = dihydroxyacetone phosphate [RHEA:18585]
  dihydroxyacetone phosphate = methylglyoxal + phosphate [RHEA:17937]
